Alginate biosynthesis in Pseudomonas tructae

Class: Glycan biosynthesis. Proteins placed by automatic annotation (unreviewed entries).

Member: GDP-mannose 6-dehydrogenase (EC 1.1.1.132). Genes: EXN22_12380 (A0A411MIB1), EXN22_22955 (A0A411MP08)
  GDP-alpha-D-mannose + 2 NAD(+) + H2O = GDP-alpha-D-mannuronate + 2 NADH + 3 H(+) [RHEA:21728]
Member: mannuronan 5-epimerase (EC 5.1.3.37). Genes: EXN22_22980 (A0A411MNM2)
  [(1->4)-beta-D-mannuronosyl](n) = [alginate](n) [RHEA:45572]
Other members. Genes: EXN22_12340 (A0A411MHW3), EXN22_12345 (A0A411MHW8), EXN22_12355 (A0A411MHX3), EXN22_12350 (A0A411MIA2), EXN22_23005 (A0A411MNL5), EXN22_22985 (A0A411MNM1), EXN22_23000 (A0A411MNP8), EXN22_22995 (A0A411MNT3), EXN22_24480 (A0A411MPH6)
